Organism: Streptococcus massiliensis. Proteins placed by automatic annotation (unreviewed entries).

Sub-pathway: 7,8-dihydroneopterin triphosphate from GTP
Step 1 of 1: GTP cyclohydrolase I (EC 3.5.4.16). Genes: folE (NCTC13765_00902, A0A380KWU8)
  GTP + H2O = 7,8-dihydroneopterin 3'-triphosphate + formate + H(+) [RHEA:17473]

Pathway: 7,8-dihydroneopterin triphosphate biosynthesis (cofactor biosynthesis) in Streptococcus massiliensis.
